Aliivibrio_sp__A20_bc64__testmultiplegenomes_RAST_fbamodel_SEED_model (TheMEMOLab/SalmonMicrobialGenomeAtlas_SMGA): Valine, leucine and isoleucine degradation
Organism: Aliivibrio sp.
4 reactions and 5 genes.
The model file names no subsystems; reactions are grouped by the subsystem or pathway that their identifiers have in BiGG, VMH, KEGG or MetaCyc, so a group may be only a fragment of its pathway.

1. (2S,3S)-3-hydroxy-2-methylbutanoyl-CoA:NAD+ oxidoreductase (rxn02933_c0), EC 1.1.1.178, 1.1.1.35
   NAD + 2-methyl-3-hydroxy-butyryl-CoA <=> NADH + H+ + 2-Methylacetoacetyl-CoA  (cytosol_0)
   Genes: Aliivibrio_sp._A20_bc64__testmultiplegenomes.RAST.CDS.696 or Aliivibrio_sp._A20_bc64__testmultiplegenomes.RAST.CDS.1488

2. acetyl CoA propanoyl CoA 2 C acetyltransferase (rxn00676_c0), EC 2.3.1.16, 2.3.1.9
   Acetyl-CoA + Propionyl-CoA <=> CoA + 2-Methylacetoacetyl-CoA  (cytosol_0)
   Genes: Aliivibrio_sp._A20_bc64__testmultiplegenomes.RAST.CDS.1487 or Aliivibrio_sp._A20_bc64__testmultiplegenomes.RAST.CDS.697

3. (S)-3-Hydroxyisobutyryl-CoA hydro-lyase (rxn02949_c0), EC 4.2.1.17
   H2O + Methacrylyl-CoA <=> (S)-3-Hydroxyisobutyryl-CoA  (cytosol_0)
   Genes: Aliivibrio_sp._A20_bc64__testmultiplegenomes.RAST.CDS.696 or Aliivibrio_sp._A20_bc64__testmultiplegenomes.RAST.CDS.1633 or Aliivibrio_sp._A20_bc64__testmultiplegenomes.RAST.CDS.1488

4. (2S,3S)-3-Hydroxy-2-methylbutanoyl-CoA hydro-liase (rxn02934_c0), EC 4.2.1.17
   2-methyl-3-hydroxy-butyryl-CoA <=> H2O + Tiglyl-CoA  (cytosol_0)
   Genes: Aliivibrio_sp._A20_bc64__testmultiplegenomes.RAST.CDS.1633 or Aliivibrio_sp._A20_bc64__testmultiplegenomes.RAST.CDS.1488 or Aliivibrio_sp._A20_bc64__testmultiplegenomes.RAST.CDS.696

Genes: Aliivibrio_sp._A20_bc64__testmultiplegenomes.RAST.CDS.696, Aliivibrio_sp._A20_bc64__testmultiplegenomes.RAST.CDS.1488, Aliivibrio_sp._A20_bc64__testmultiplegenomes.RAST.CDS.1633, Aliivibrio_sp._A20_bc64__testmultiplegenomes.RAST.CDS.1487, Aliivibrio_sp._A20_bc64__testmultiplegenomes.RAST.CDS.697